Organism: Asparagus officinalis
Source: MapMan bin assignment (PLAZA 5.0)

Protein (8):
evm.TU.AsparagusV1_01.1578.V1.1, evm.TU.AsparagusV1_01.927.V1.1, evm.TU.AsparagusV1_03.1704.V1.1, evm.TU.AsparagusV1_03.76.V1.1, evm.TU.AsparagusV1_04.1905.V1.1, evm.TU.AsparagusV1_05.3451.V1.1, evm.TU.AsparagusV1_07.2123.V1.1, evm.TU.AsparagusV1_Unassigned.754.V1.1

Protein (2):
evm.TU.AsparagusV1_05.411.V1.1, evm.TU.AsparagusV1_07.369.V1.1

Protein (4):
evm.TU.AsparagusV1_03.2521.V1.1 evm.TU.AsparagusV1_03.2737.V1.1 evm.TU.AsparagusV1_04.2491.V1.1 evm.TU.AsparagusV1_07.2508.V1.1

MapMan bin: Cytoskeleton organisation > microtubular network > microtubule dynamics > microtubule (MT) plus-end-tracking
Identifier: 20.1.5.1
Parent bin: Cytoskeleton organisation > microtubular network > microtubule dynamics
Child terms with annotated genes: Cytoskeleton organisation > microtubular network > microtubule dynamics > microtubule (MT) plus-end-tracking > MT plus-end-tracking protein (EB1) (8); Cytoskeleton organisation > microtubular network > microtubule dynamics > microtubule (MT) plus-end-tracking > MT plus-end-tracking protein (GPT) (2); Cytoskeleton organisation > microtubular network > microtubule dynamics > microtubule (MT) plus-end-tracking > MT plus-end-tracking protein (SPR1) (4)
